L-proline degradation into L-glutamate in Halosimplex rubrum

Class: Amino-acid degradation. Proteins placed by automatic annotation (unreviewed entries).

Sub-pathway: L-glutamate from L-proline
Step 1 of 2: proline dehydrogenase (EC 1.5.5.2). Genes: HZS55_01310 (A0A7D5P2R1)
  L-proline + a quinone = (S)-1-pyrroline-5-carboxylate + a quinol + H(+) [RHEA:23784]
